Sphingolipid metabolism in Acromyrmex heyeri

Class: Lipid metabolism. Proteins placed by automatic annotation (unreviewed entries).

Member. Genes: Cers5 (G6Z77_0004969, A0A836EZ32)
  sphinganine + octadecanoyl-CoA = N-(octadecanoyl)-sphinganine + CoA + H(+) [RHEA:36547]
Member. Genes: Ugcg (G6Z77_0002446, A0A836FIF2)
  N-(9Z-octadecenoyl)-sphing-4-enine + UDP-alpha-D-xylose = beta-D-xylosyl-(1<->1')-N-(9Z-octadecenoyl)-sphing-4-enine + UDP + H(+) [RHEA:70247]
  UDP-alpha-D-xylose + an N-acylsphing-4-enine = a beta-D-xylosyl-(1<->1')-N-acylsphing-4-enine + UDP + H(+) [RHEA:70243]
